Pathway: RNA degradation - Stenotrophomonas acidaminiphila
KEGG pathway sacz03018
Organism: Stenotrophomonas acidaminiphila (Prokaryotes > Bacteria > other Gammaproteobacteria > Stenotrophomonas)
Genes are placed on KEGG's reference pathway by orthology. The organism may not use every step.
Class: Genetic Information Processing > Folding, sorting and degradation

## Genes
  nudH (AOT14_31500): dinucleoside polyphosphate hydrolase [K08311; EC 3.6.1.-]
  AOT14_22030: ribonuclease E [K08300; EC 3.1.26.12]
  AOT14_01150: ATP-dependent RNA helicase RhlB [K03732; EC 5.6.2.7]
  eno (AOT14_14590): phosphopyruvate hydratase [K01689; EC 4.2.1.11]
  pnp (AOT14_15260): polynucleotide phosphorylase/polyadenylase [K00962; EC 2.7.7.8]
  rhlE_1 (AOT14_05990): ATP-dependent RNA helicase 1 [K11927; EC 5.6.2.7]
  rhlE_2 (AOT14_07560): ATP-dependent RNA helicase 1 [K11927; EC 5.6.2.7]
  rnr (AOT14_24600): ribonuclease R (RNase R) [K12573; EC 3.1.13.1]
  deaD (AOT14_25280): DEAD/DEAH box helicase [K05592; EC 5.6.2.7]
  AOT14_01890: ATP-dependent DNA helicase RecG [K03654; EC 5.6.2.4]
  recQ (AOT14_11290): ATP-dependent DNA helicase [K03654; EC 5.6.2.4]
  AOT14_01130: hypothetical protein [K03628]
  dnaK (AOT14_23410): molecular chaperone DnaK [K04043]
  groEL (AOT14_31160): chaperonin GroEL [K04077; EC 5.6.1.7]
  hfq (AOT14_14770): RNA-binding protein Hfq [K03666]
  ppk (AOT14_09320): polyphosphate kinase [K00937; EC 2.7.4.1]
  AOT14_08190: polyphosphate kinase/regulator [K22468; EC 2.7.4.34]
  pcnB (AOT14_22460): poly(A) polymerase [K00970; EC 2.7.7.19]
